AMP biosynthesis via de novo pathway in Pseudoduganella dura

Class: Purine metabolism. Proteins placed by automatic annotation (unreviewed entries).

Sub-pathway: AMP from IMP
Step 1 of 2: adenylosuccinate synthase (EC 6.3.4.4). Genes: purA (GJV26_21550, A0A6I3XMV3)
  IMP + L-aspartate + GTP = N(6)-(1,2-dicarboxyethyl)-AMP + GDP + phosphate + 2 H(+) [RHEA:15753]
Step 2 of 2: adenylosuccinate lyase (EC 4.3.2.2). Genes: purB (GJV26_15585, A0A6I3XAG2)
  (2S)-2-[5-amino-1-(5-phospho-beta-D-ribosyl)imidazole-4-carboxamido]succinate = 5-amino-1-(5-phospho-beta-D-ribosyl)imidazole-4-carboxamide + fumarate [RHEA:23920]
  N(6)-(1,2-dicarboxyethyl)-AMP = fumarate + AMP [RHEA:16853]
